Pathway: alpha-Linolenic acid metabolism - Anopheles merus
KEGG pathway amer00592
Organism: Anopheles merus (Eukaryotes > Animals > Insects > Diptera)
Genes are placed on KEGG's reference pathway by orthology. The organism may not use every step.
Only part of this genome's gene assignments is listed here.
Class: Metabolism > Lipid metabolism

Reactions
OPC8-CoA => trans-2-Enoyl-OPC8-CoA. OPC8-CoA + FAD <=> trans-2-Enoyl-OPC8-CoA + FADH2 (R07888, EC 1.3.3.6). Catalysed by acyl-CoA oxidase: 121596481, Acox3 (121598044), 121598711, 121599171, 121599815.
OPC6-CoA => trans-2-Enoyl-OPC6-CoA. OPC6-CoA + FAD <=> trans-2-Enoyl-OPC6-CoA + FADH2 (R07892, EC 1.3.3.6). Catalysed by acyl-CoA oxidase: 121596481, Acox3, 121598711, 121599171, 121599815.
OPC4-CoA => trans-2-Enoyl-OPC4-CoA. OPC4-CoA + FAD <=> trans-2-Enoyl-OPC4-CoA + FADH2 (R07896, EC 1.3.3.6). Catalysed by acyl-CoA oxidase: 121596481, Acox3, 121598711, 121599171, 121599815.
Phosphatidylcholine => (9Z,12Z,15Z)-Octadecatrienoic acid. Phosphatidylcholine + H2O <=> 1-Acyl-sn-glycero-3-phosphocholine + (9Z,12Z,15Z)-Octadecatrienoic acid (R07859, EC 3.1.1.4). Catalysed by secretory phospholipase A2: 121592090, GXIVsPLA2 (121599518), 121600135; calcium-independent phospholipase A2: iPLA2-VIA (121594692).
